# Fatty acid degradation - Porphyromonas cangingivalis
KEGG pathway pcag00071
Organism: Porphyromonas cangingivalis (Prokaryotes > Bacteria > Bacteroidota > Porphyromonas)
Genes are placed on KEGG's reference pathway by orthology. The organism may not use every step.
Class: Metabolism > Lipid metabolism

## Reactions
* Hexanoyl-CoA => trans-Hex-2-enoyl-CoA. Hexanoyl-CoA + FAD <=> trans-Hex-2-enoyl-CoA + FADH2 (R04751, EC 1.3.8.1). Catalysed by butyryl-CoA dehydrogenase: NCTC12856_01343.
* 3-Oxohexanoyl-CoA <=> Butanoyl-CoA + Acetyl-CoA. Acetyl-CoA + Butanoyl-CoA <=> CoA + 3-Oxohexanoyl-CoA (R01177, EC 2.3.1.9). Catalysed by acetyl-CoA C-acetyltransferase: thlA (NCTC12856_01011).
* Butanoyl-CoA => Crotonoyl-CoA. Butanoyl-CoA + FAD <=> FADH2 + Crotonoyl-CoA (R01175, EC 1.3.8.1). Catalysed by butyryl-CoA dehydrogenase: NCTC12856_01343.
* Acetoacetyl-CoA <=> Acetyl-CoA. 2 Acetyl-CoA <=> CoA + Acetoacetyl-CoA (R00238, EC 2.3.1.9). Catalysed by acetyl-CoA C-acetyltransferase: thlA.
* Hexadecanoic acid <=> Palmitoyl-CoA. ATP + Hexadecanoic acid + CoA <=> AMP + Palmitoyl-CoA + Diphosphate (R01280, EC 6.2.1.3). Catalysed by long-chain-fatty-acid---CoA ligase: NCTC12856_00427, NCTC12856_01285.

## Modules complete in this genome
* beta-Oxidation, acyl-CoA synthesis (M00086)
